EMBL GEMs Streptomyces griseoaurantiacus M045: Lysine metabolism
Organism: Streptomyces griseoaurantiacus M045
6 reactions and 5 genes.
The model file names no subsystems; reactions are grouped by the subsystem or pathway that their identifiers have in BiGG, VMH, KEGG or MetaCyc, so a group may be only a fragment of its pathway.

reaction | equation | compartment | EC | gene rule | PMID
Lysine oxygenase | L-Lysine + O2 => CO2 + H+ + H2O + 5-Aminopentanamide | cytosol | 1.13.12.2 | WP_006141558.1 | -
APENTAMAH | H2O + 5-Aminopentanamide => 5-Aminopentanoate + Ammonia | cytosol | 3.5.1.30 | WP_006141559.1 | -
5-aminopentanoate:2-oxoglutarate aminotransferase | 2-Oxoglutarate + 5-Aminopentanoate <=> L-Glutamate + 5-Oxopentanoate | cytosol | 2.6.1.48 | - | -
Glutarate-semialdehyde:NAD+ oxidoreductase | H2O + Nicotinamide adenine dinucleotide + 5-Oxopentanoate => 2 H+ + Nicotinamide adenine dinucleotide - reduced + Glutarate | cytosol | 1.2.1.20 | WP_006137723.1 or WP_006138897.1 | -
Glutaryl-CoA synthetase | ATP + Coenzyme A + Glutarate => ADP + Phosphate + Glutaryl-CoA | cytosol | 6.2.1.6 | - | -
Glutaryl-CoA dehydrogenase (citosol) | Flavin adenine dinucleotide oxidized + H+ + Glutaryl-CoA => Crotonoyl-CoA + CO2 + Flavin adenine dinucleotide reduced | cytosol | 1.3.99.7 | WP_006141849.1 | -